Clusters of the STRING functional association network
Organism: Staphylococcus saprophyticus

DNA catabolic process, and NusB family: AMG20337.1, nusB, xseA, xseB, AMG20341.1
Ribosome: tuf, fusA, rpsL, rplL, rplJ, rplA, rplK, rplY, rpsR, rpsF, rpmH, rplI, rplC, rplB, rpsS, rplV, rplP, rpmC, rpsQ, rplX, rplE, rpsN, rplF, rpmD, rpmJ, rplQ, rplM, rpsI, rpmE2, rpsD, rpmI, rplT, rplU, rpsT, rpmG-2, rpsN-2, rpsO, rpsB, rplS, rpsP, rpmB, rpmF
Citrate cycle (TCA cycle), and Oxidoreductase activity, acting on the CH-NH2 group of donors: mdh, AMG18894.1, AMG18998.1, gltB, AMG19066.1, AMG19104.1, AMG19225.1, mqo, AMG19520.1, mqo-2, glyA, AMG19911.1, fumC, purU, pckA, AMG20186.1, AMG20187.1, gcvT, gcvPA, gcvPB, lpdA, AMG20346.1, AMG20347.1, AMG20348.1, odhA, sucB, acnA, sucD, sucC, sdhB, sdhA, AMG20739.1, lpdA-2, AMG20781.1, AMG20782.1, pdhA, AL528_12010, gcvH
Ribosome: rplY, rpsR, rpsF, rpmH, rplC, rplB, rplP, rplX, rpsN, rpmD, rpsI, rpmE2, rpsD, rpmI, rplT, rplU, rpsT, rpmG-2, rpsO, rpsB, rplS, rpsP, rpmB, rpmF
Citrate cycle (TCA cycle), and Oxidoreductase activity, acting on the CH-NH2 group of donors: AMG18894.1, AMG18998.1, gltB, AMG19066.1, AMG19520.1, glyA, AMG19911.1, AMG20186.1, AMG20187.1, gcvT, gcvPA, gcvPB, lpdA, AMG20346.1, AMG20347.1, AMG20348.1, odhA, sucB, acnA, sucD, sucC, sdhB, sdhA, AMG20739.1, lpdA-2, AMG20781.1, AMG20782.1, pdhA, AL528_12010, gcvH
Citrate cycle (TCA cycle), and Branched-chain amino acid catabolic process: AMG19066.1, AMG20186.1, AMG20187.1, lpdA, AMG20346.1, AMG20347.1, AMG20348.1, odhA, sucB, acnA, sucD, sucC, sdhB, sdhA, AMG20739.1, lpdA-2, AMG20781.1, AMG20782.1, pdhA
Oxidoreductase activity, acting on the aldehyde or oxo group of donors, disulfide as acceptor, and Dihydrolipoamide dehydrogenase: lpdA, AMG20346.1, AMG20347.1, AMG20348.1, lpdA-2, AMG20781.1, AMG20782.1, pdhA
Ribosome: rpsR, rpmH, rplC, rplB, rplP, rpmD, rpmE2, rpmI, rplT, rplU, rpmG-2, rpmB, rpmF
CoA-ligase, and Alpha-helical ferredoxin: sucD, sucC, sdhB, sdhA, AMG20739.1
Oxidoreductase activity, acting on the CH-NH2 group of donors, and Glycine metabolic process: AMG18894.1, AMG18998.1, gltB, AMG19520.1, glyA, AMG19911.1, gcvT, gcvPA, gcvPB, AL528_12010, gcvH
Oxidoreductase activity, acting on the CH-NH2 group of donors, NAD or NADP as acceptor: AMG18894.1, AMG18998.1, gltB, AMG19520.1, AMG19911.1, AL528_12010
Glycine catabolic process: glyA, gcvT, gcvPA, gcvPB, gcvH
Malate dehydrogenase activity, and Lyase: mdh, AMG19225.1, mqo, mqo-2, fumC, pckA
Valine, leucine and isoleucine biosynthesis, and Lactate/malate dehydrogenase, NAD binding domain: AMG18884.1, ilvD, AMG19226.1, AMG19227.1, AMG19228.1, AMG19303.1, AMG19304.1, AMG19361.1, AMG19401.1, ilvA, leuD, leuC, leuB, leuA, ilvC, ilvN, ilvB, ilvD-2, ldh, AMG20181.1, AMG20562.1, AMG20563.1, AMG20763.1
Valine, leucine and isoleucine biosynthesis, and Lactate/malate dehydrogenase, NAD binding domain: AMG18884.1, ilvD, AMG19361.1, AMG19401.1, ilvA, leuD, leuC, leuB, leuA, ilvC, ilvN, ilvB, ilvD-2, ldh, AMG20181.1, AMG20562.1, AMG20563.1, AMG20763.1
Valine, leucine and isoleucine biosynthesis: leuD, leuC, leuB, leuA, ilvC, ilvN, ilvB, ilvD-2
Mixed, incl. Lactate/malate dehydrogenase, NAD binding domain, and HMGL-like: AMG19361.1, ldh, AMG20181.1, AMG20562.1, AMG20563.1, AMG20763.1
Pentose phosphate pathway, and Glycolysis: galU, prs, glmU, AMG19058.1, AMG19314.1, gpmA, AMG19727.1, AMG19829.1, AMG19935.1, AMG20106.1, pfkA, pyk, gap, gndA, zwf, tkt, AMG20821.1, pgi, eno, gpmI, tpiA, pgk, gap-2
Glycolytic process, and Glyceraldehyde-3-phosphate dehydrogenase, type I: AMG19058.1, AMG19314.1, gpmA, AMG19727.1, AMG19829.1, AMG20106.1, pfkA, pyk, gap, tkt, pgi, eno, gpmI, tpiA, pgk, gap-2
Glycolytic process, and Glyceraldehyde-3-phosphate dehydrogenase, type I: AMG19314.1, AMG19829.1, AMG20106.1, pfkA, pyk, gap, tkt, pgi, tpiA, pgk, gap-2
Glycolysis, and Pentose shunt: AMG20106.1, pfkA, pyk, tkt, pgi
Glyceraldehyde-3-phosphate dehydrogenase, type I, and Fructose-bisphosphate aldolase activity: AMG19829.1, gap, tpiA, pgk, gap-2
Phosphoglycerate mutase 1, and Metalloenzyme: AMG19058.1, gpmA, AMG19727.1, eno, gpmI
